# Cellular respiration > glycolysis > cytosolic glycolysis > glyceraldehyde 3-phosphate dehydrogenase activities > NAD-dependent glyceraldehyde 3-phosphate dehydrogenase

Organism: Solanum tuberosum
Source: MapMan bin assignment (PLAZA 5.0)

Genes assigned to this bin (4):
- LOC102583988 (glyceraldehyde-3-phosphate dehydrogenase, cytosolic)
- LOC102592694 (glyceraldehyde-3-phosphate dehydrogenase, cytosolic-like)
- LOC102605742 (glyceraldehyde-3-phosphate dehydrogenase, cytosolic)
- PGSC0003DMG400017433

Identifier: 2.1.1.4.1
Parent bin: Cellular respiration > glycolysis > cytosolic glycolysis > glyceraldehyde 3-phosphate dehydrogenase activities
